A KEGG organism pathway
Organism: Promicromonospora sp. Populi (Prokaryotes > Bacteria > Actinomycetota > Promicromonospora)
Genes are placed on KEGG's reference pathway by orthology. The organism may not use every step.
Only part of this genome's gene assignments is listed here.

## Reactions
beta-Alanine <=> 3-Oxopropanoate. beta-Alanine + 2-Oxoglutarate <=> 3-Oxopropanoate + L-Glutamate (R00908, EC 2.6.1.19). Catalysed by 4-aminobutyrate aminotransferase / (S)-3-amino-2-methylpropionate transaminase / 5-aminovalerate transaminase: gabT (AB1046_06705).
beta-Alanine => Pantothenate. ATP + (R)-Pantoate + beta-Alanine <=> AMP + Diphosphate + Pantothenate (R02473, EC 6.3.2.1). Catalysed by pantoate--beta-alanine ligase: panC (AB1046_14320).
L-Aspartate => beta-Alanine. L-Aspartate <=> beta-Alanine + CO2 (R00489, EC 4.1.1.11). Catalysed by aspartate 1-decarboxylase: panD (AB1046_14315).
5,6-Dihydrouracil <=> 3-Ureidopropionate. 5,6-Dihydrouracil + H2O <=> 3-Ureidopropionate (R02269, EC 3.5.2.2). Catalysed by dihydropyrimidinase: hydA (AB1046_00625).
1,3-Diaminopropane => 3-Aminopropanal. 1,3-Diaminopropane + Oxygen + H2O <=> 3-Aminopropanal + Ammonia + Hydrogen peroxide (R03139, EC 1.4.3.21). Catalysed by primary-amine oxidase: AB1046_20040.

This pathway is beta-Alanine metabolism - Promicromonospora sp. Populi.
KEGG pathway prou00410
Class: Metabolism > Metabolism of other amino acids
